Organism: Lotus japonicus
Source: MapMan bin assignment (PLAZA 5.0)

Genes assigned to this bin (2):
- Lj1g0018728
- Lj2g0001081

MapMan bin: Amino acid metabolism > biosynthesis > aspartate family > aspartate-derived amino acids > aspartate kinase
Identifier: 4.1.2.2.1
Parent bin: Amino acid metabolism > biosynthesis > aspartate family > aspartate-derived amino acids
